Organism: Fusarium gaditjirri. Proteins placed by automatic annotation (unreviewed entries).

Member: tRNA 4-demethylwyosine synthase (AdoMet-dependent) (EC 4.1.3.44). Genes: FGADI_1301 (A0A8H4TLN6)
  N(1)-methylguanosine(37) in tRNA(Phe) + pyruvate + S-adenosyl-L-methionine = 4-demethylwyosine(37) in tRNA(Phe) + 5'-deoxyadenosine + L-methionine + CO2 + H2O [RHEA:36347]
Member: tRNA(Phe) (4-demethylwyosine(37)-C(7)) aminocarboxypropyltransferase (EC 2.5.1.114). Genes: FGADI_7890 (A0A8H4T3W5)
  4-demethylwyosine(37) in tRNA(Phe) + S-adenosyl-L-methionine = 4-demethyl-7-[(3S)-3-amino-3-carboxypropyl]wyosine(37) in tRNA(Phe) + S-methyl-5'-thioadenosine + H(+) [RHEA:36355]
Member: tRNA(Phe) [7-(3-amino-3-carboxypropyl)wyosine(37)-O]-methyltransferase (EC 2.1.1.290); tRNA(Phe) {7-[3-amino-3-(methoxycarbonyl)propyl]wyosine(37)-N}-methoxycarbonyltransferase (EC 2.3.1.231). Genes: FGADI_6421 (A0A8H4WWD7)
  7-[(3S)-3-amino-3-carboxypropyl]wyosine(37) in tRNA(Phe) + S-adenosyl-L-methionine = 7-[(3S)-(3-amino-3-methoxycarbonyl)propyl]wyosine(37) in tRNA(Phe) + S-adenosyl-L-homocysteine [RHEA:36903]
  7-[(3S)-(3-amino-3-methoxycarbonyl)propyl]wyosine(37) in tRNA(Phe) + S-adenosyl-L-methionine + CO2 = wybutosine(37) in tRNA(Phe) + S-adenosyl-L-homocysteine + 2 H(+) [RHEA:37119]
Member. Genes: FGADI_7168 (A0A8H4WVT8)
  a 5'-end (N(2),N(7)-dimethyl 5'-triphosphoguanosine)-ribonucleoside in snoRNA + S-adenosyl-L-methionine = a 5'-end (N(2),N(2),N(7)-trimethyl 5'-triphosphoguanosine)-ribonucleoside in snoRNA + S-adenosyl-L-homocysteine + H(+) [RHEA:78507]
  a 5'-end (N(7)-methyl 5'-triphosphoguanosine)-ribonucleoside in snRNA + S-adenosyl-L-methionine = a 5'-end (N(2),N(7)-dimethyl 5'-triphosphoguanosine)-ribonucleoside in snRNA + S-adenosyl-L-homocysteine + H(+) [RHEA:78471]
  a 5'-end (N(2),N(7)-dimethyl 5'-triphosphoguanosine)-ribonucleoside in snRNA + S-adenosyl-L-methionine = a 5'-end (N(2),N(2),N(7)-trimethyl 5'-triphosphoguanosine)-ribonucleoside in snRNA + S-adenosyl-L-homocysteine + H(+) [RHEA:78479]
  a 5'-end (N(7)-methyl 5'-triphosphoguanosine)-ribonucleoside in snoRNA + S-adenosyl-L-methionine = a 5'-end (N(2),N(7)-dimethyl 5'-triphosphoguanosine)-ribonucleoside in snoRNA + S-adenosyl-L-homocysteine + H(+) [RHEA:78475]

Pathway: wybutosine-tRNA(Phe) biosynthesis (trna modification) in Fusarium gaditjirri.
